DUMP biosynthesis in Pseudozobellia thermophila

Class: Pyrimidine metabolism. Proteins placed by automatic annotation (unreviewed entries).

Sub-pathway: dUMP from dCTP (dUTP route)
Step 2 of 2: dUTP diphosphatase (EC 3.6.1.23). Genes: dut (SAMN04488513_101504, A0A1M6BQF2)
  dUTP + H2O = dUMP + diphosphate + H(+) [RHEA:10248]
